# Terpenoid backbone biosynthesis - Halorhabdus utahensis
KEGG pathway hut00900
Organism: Halorhabdus utahensis (Prokaryotes > Archaea > Methanobacteriota > Halorhabdus)
Projected from a reference pathway through KEGG orthologs, so not all of it need apply to this organism.
Only part of this genome's gene assignments is listed here.
Class: Metabolism > Metabolism of terpenoids and polyketides

## C5 isoprenoid biosynthesis, mevalonate pathway, archaea (module M00849, complete in this genome)
(1) Acetyl-CoA <=> Acetoacetyl-CoA. 2 Acetyl-CoA <=> CoA + Acetoacetyl-CoA (R00238, EC 2.3.1.9). Catalysed by acetyl-CoA C-acetyltransferase: Huta_0597.
(2) Acetoacetyl-CoA + Acetyl-CoA => (S)-3-Hydroxy-3-methylglutaryl-CoA. (S)-3-Hydroxy-3-methylglutaryl-CoA + CoA <=> Acetyl-CoA + H2O + Acetoacetyl-CoA (R01978, EC 2.3.3.10). Catalysed by hydroxymethylglutaryl-CoA synthase: Huta_2766.
(3) (S)-3-Hydroxy-3-methylglutaryl-CoA => (R)-Mevalonate. (R)-Mevalonate + CoA + 2 NADP+ <=> (S)-3-Hydroxy-3-methylglutaryl-CoA + 2 NADPH + 2 H+ (R02082, EC 1.1.1.34). Catalysed by hydroxymethylglutaryl-CoA reductase (NADPH): Huta_0276.
(4) (R)-Mevalonate => (R)-5-Phosphomevalonate. ATP + (R)-Mevalonate <=> ADP + (R)-5-Phosphomevalonate (R02245, EC 2.7.1.36). Catalysed by mevalonate kinase: Huta_2045.
(5) (R)-5-Phosphomevalonate => trans-Anhydromevalonate 5-phosphate. (R)-5-Phosphomevalonate <=> trans-Anhydromevalonate 5-phosphate + H2O (R12894, EC 4.2.1.182). Catalysed by phosphomecalonate degydratase small subunit: Huta_0615; phosphomecalonate degydratase large subunit: Huta_0616.
(6) trans-Anhydromevalonate 5-phosphate => Isopentenyl phosphate. trans-Anhydromevalonate 5-phosphate <=> Isopentenyl phosphate + CO2 (R12895, EC 4.1.1.126). Catalysed by flavin prenyltransferase: Huta_0614; anhydromevalonate phosphate decarboxylase: Huta_0617.
- Alternative to steps 5-6: (R)-5-Phosphomevalonate => Isopentenyl phosphate. (R)-5-Phosphomevalonate + ATP <=> Isopentenyl phosphate + ADP + Orthophosphate + CO2 (R10561, EC 4.1.1.99). Catalysed by phosphomevalonate decarboxylase: Huta_0691.
(7) From the product of step 3: (R)-Mevalonate => (R)-Mevalonate 3-phosphate. Reaction R10779.
(8) (R)-Mevalonate 3-phosphate => (R)-Mevalonate 3,5-bisphosphate. Reaction R10780.
(9) (R)-Mevalonate 3,5-bisphosphate => Isopentenyl phosphate. Reaction R10781.
(10) Isopentenyl phosphate => Isopentenyl diphosphate. ATP + Isopentenyl phosphate <=> ADP + Isopentenyl diphosphate (R10093, EC 2.7.4.26). Catalysed by isopentenyl phosphate kinase: Huta_2046.
(11) Isopentenyl diphosphate <=> Dimethylallyl diphosphate (R01123, EC 5.3.3.2). Catalysed by isopentenyl-diphosphate Delta-isomerase: Huta_0419.

## C10-C20 isoprenoid biosynthesis, bacteria (module M00364, complete in this genome)
(1) Dimethylallyl diphosphate + Isopentenyl diphosphate => Geranyl diphosphate. Dimethylallyl diphosphate + Isopentenyl diphosphate <=> Diphosphate + Geranyl diphosphate (R01658, EC 2.5.1.1). Catalysed by geranylgeranyl diphosphate synthase, type I: Huta_2956.
(2) Geranyl diphosphate + Isopentenyl diphosphate => trans,trans-Farnesyl diphosphate. Geranyl diphosphate + Isopentenyl diphosphate <=> Diphosphate + trans,trans-Farnesyl diphosphate (R02003, EC 2.5.1.10). Catalysed by geranylgeranyl diphosphate synthase, type I: Huta_2956.
(3) trans,trans-Farnesyl diphosphate + Isopentenyl diphosphate => Geranylgeranyl diphosphate. trans,trans-Farnesyl diphosphate + Isopentenyl diphosphate <=> Diphosphate + Geranylgeranyl diphosphate (R02061, EC 2.5.1.29). Catalysed by geranylgeranyl diphosphate synthase, type I: Huta_2956.

## Further reactions
- trans,trans-Farnesyl diphosphate => di-trans,poly-cis-Undecaprenyl diphosphate. trans,trans-Farnesyl diphosphate + 8 Isopentenyl diphosphate <=> di-trans,poly-cis-Undecaprenyl diphosphate + 8 Diphosphate (R06447, EC 2.5.1.31). Catalysed by undecaprenyl diphosphate synthase: Huta_0191.
- Geranylgeranyl diphosphate => tritrans,heptacis-Undecaprenyl diphosphate. Geranylgeranyl diphosphate + 7 Isopentenyl diphosphate <=> 7 Diphosphate + tritrans,heptacis-Undecaprenyl diphosphate (R09730, EC 2.5.1.89). Catalysed by tritrans,polycis-undecaprenyl-diphosphate synthase [geranylgeranyl-diphosphate specific]: Huta_2829.

## Modules complete in this genome
- C10-C20 isoprenoid biosynthesis, bacteria (M00364)
- C10-C20 isoprenoid biosynthesis, archaea (M00365)
- C5 isoprenoid biosynthesis, mevalonate pathway, archaea (M00849)
